# Styrene degradation - Paenibacillus polymyxa CR1
KEGG pathway ppol00643
Organism: Paenibacillus polymyxa CR1 (Prokaryotes > Bacteria > Bacilli > Paenibacillus)
Derived from the reference map by orthology, which does not show that the pathway is active here.
Class: Metabolism > Xenobiotics biodegradation and metabolism

Reactions:
- Lactoyl-CoA => (S)-Lactate. Lactoyl-CoA + Acetate <=> (S)-Lactate + Acetyl-CoA (R05508, EC 2.8.3.1). Catalysed by propionate CoA-transferase: X809_29590.
- Acrylamide => Acrylic acid. Acrylic acid + Ammonia <=> Acrylamide + H2O (R05551, EC 3.5.1.4). Catalysed by amidase: X809_29145.
- 3-Vinylcatechol => 2-Hydroxy-6-oxoocta-2,4,7-trienoate. 3-Vinylcatechol + Oxygen <=> 2-Hydroxy-6-oxoocta-2,4,7-trienoate (R05404, EC 1.13.11.2). Catalysed by catechol 2,3-dioxygenase: X809_29390.
- 2-Phenylacetamide => Phenylacetic acid. 2-Phenylacetamide + H2O <=> Phenylacetic acid + Ammonia (R02540, EC 3.5.1.4). Catalysed by amidase: X809_29145.

Compounds on the reference map, across all species:
Fumarate; Acetoacetate; (S)-Lactate; Acrylic acid; Homogentisate; 2-Hydroxy-2,4-pentadienoate; Phenylacetaldehyde; Lactoyl-CoA; Propenoyl-CoA; 4-Maleylacetoacetate; 4-Fumarylacetoacetate; Acrylamide; Acrylonitrile; 2-Phenylacetamide; 3-Hydroxyphenylacetate; 2-Hydroxyphenylacetate; Styrene; Styrene-cis-2,3-dihydrodiol; 3-Vinylcatechol; Phenylacetic acid; 2-Hydroxy-6-oxoocta-2,4,7-trienoate; Phenylacetonitrile; (Z)-Phenylacetaldehyde oxime; (S)-2-Phenyloxirane

Related pathways:
- Citrate cycle (TCA cycle); Phenylalanine metabolism; Benzoate degradation; Pyruvate metabolism; Propanoate metabolism
